# External stimuli response > pathogen > pattern-triggered immunity (PTI) network > bacterial elicitor response > FLS2-BAK1 flagellin receptor complex > co-receptor kinase component (BAK1)

Organism: Solanum lycopersicum
Source: MapMan bin assignment (PLAZA 5.0)

Genes assigned to this bin (3):
- SERK3A (somatic embryogenesis receptor kinase 3A)
- SERK3B (somatic embryogenesis receptor kinase 3B)
- Solyc04g072570.3

Identifier: 26.9.1.1.1.2
Parent bin: External stimuli response > pathogen > pattern-triggered immunity (PTI) network > bacterial elicitor response > FLS2-BAK1 flagellin receptor complex
